A KEGG organism pathway
Organism: Croceibacterium atlanticum (Prokaryotes > Bacteria > Alphaproteobacteria > Croceibacterium)
Genes are placed on KEGG's reference pathway by orthology. The organism may not use every step.

[Reaction sequence 1]
1. Propanoyl-CoA => (S)-Methylmalonyl-CoA. ATP + Propanoyl-CoA + HCO3- <=> ADP + Orthophosphate + (S)-Methylmalonyl-CoA (R01859, EC 6.4.1.3). Catalysed by propionyl-CoA carboxylase alpha subunit: accA1_2 (WYH_03194); propionyl-CoA carboxylase beta subunit: accD5 (WYH_00730).
2. (S)-Methylmalonyl-CoA <=> (R)-Methylmalonyl-CoA. (R)-Methylmalonyl-CoA <=> (S)-Methylmalonyl-CoA (R02765, EC 5.1.99.1). Catalysed by methylmalonyl-CoA/ethylmalonyl-CoA epimerase: WYH_03200.
3. (R)-Methylmalonyl-CoA <=> Succinyl-CoA (R00833, EC 5.4.99.2). Catalysed by methylmalonyl-CoA mutase: scpA_2 (WYH_03199).

[Further reactions]
Propenoyl-CoA <=> 3-Hydroxypropionyl-CoA. 3-Hydroxypropionyl-CoA <=> Propenoyl-CoA + H2O (R03045, EC 4.2.1.17). Catalysed by enoyl-CoA hydratase: echA8 (WYH_01742).
Propanoyl-CoA <=> Propionyladenylate. Propionyladenylate + CoA <=> AMP + Propanoyl-CoA (R00926, EC 6.2.1.1). Catalysed by acetyl-CoA synthetase: acsA (WYH_03219).
Propionyladenylate <=> Propanoate. ATP + Propanoate <=> Diphosphate + Propionyladenylate (R01354, EC 6.2.1.1). Catalysed by acetyl-CoA synthetase: acsA.
Propanoate <=> Propanoyl-CoA. ATP + Propanoate + CoA <=> ADP + Orthophosphate + Propanoyl-CoA (R00920, EC 6.2.1.13). Catalysed by acetate---CoA ligase (ADP-forming): sucC_2 (WYH_03222).
Propanoyl phosphate <=> Propanoyl-CoA. Propanoyl-CoA + Orthophosphate <=> Propanoyl phosphate + CoA (R00921, EC 2.3.1.8). Catalysed by phosphate acetyltransferase: pta_2 (WYH_02402), pta_1 (WYH_00778).
Thiamin diphosphate + 2-Oxobutanoate => 2-(alpha-Hydroxypropyl)thiamine diphosphate. 2-Oxobutanoate + Thiamin diphosphate <=> 2-(alpha-Hydroxypropyl)thiamine diphosphate + CO2 (R10996, EC 1.2.4.4). Catalysed by 2-oxoisovalerate dehydrogenase E1 component subunit alpha: bkdA1 (WYH_00347); 2-oxoisovalerate dehydrogenase E1 component subunit beta: bkdA2 (WYH_00348).
2-(alpha-Hydroxypropyl)thiamine diphosphate + Enzyme N6-(lipoyl)lysine <=> Enzyme N6-(S-propyldihydrolipoyl)lysine + Thiamin diphosphate (R10997, EC 1.2.4.4). Catalysed by 2-oxoisovalerate dehydrogenase E1 component subunit alpha: bkdA1; 2-oxoisovalerate dehydrogenase E1 component subunit beta: bkdA2.
Enzyme N6-(S-propyldihydrolipoyl)lysine => Enzyme N6-(dihydrolipoyl)lysine + Propanoyl-CoA. Propanoyl-CoA + Enzyme N6-(dihydrolipoyl)lysine <=> CoA + Enzyme N6-(S-propyldihydrolipoyl)lysine (R10998, EC 2.3.1.168). Catalysed by 2-oxoisovalerate dehydrogenase E2 component (dihydrolipoyl transacylase): bkdB (WYH_00349).
Enzyme N6-(dihydrolipoyl)lysine => Enzyme N6-(lipoyl)lysine. Enzyme N6-(dihydrolipoyl)lysine + NAD+ <=> Enzyme N6-(lipoyl)lysine + NADH + H+ (R07618, EC 1.8.1.4). Catalysed by dihydrolipoyl dehydrogenase: lpd_2 (WYH_01458), lpd_1 (WYH_00536), lpd3 (WYH_00112).
Propanoate <=> Propanoyl phosphate. ATP + Propanoate <=> ADP + Propanoyl phosphate (R01353, EC 2.7.2.1). Catalysed by acetate kinase: ackA_1 (WYH_00779), ackA_2 (WYH_02401).
Acetyl-CoA => Malonyl-CoA. ATP + Acetyl-CoA + HCO3- <=> ADP + Orthophosphate + Malonyl-CoA (R00742, EC 6.4.1.2). Catalysed by acetyl-CoA carboxylase, biotin carboxylase subunit: accC_1 (WYH_00885), accC_2 (WYH_03205); acetyl-CoA carboxylase carboxyl transferase subunit alpha: accA (WYH_00721); acetyl-CoA carboxylase carboxyl transferase subunit beta: accD (WYH_00188); acetyl-CoA carboxylase biotin carboxyl carrier protein: accB_1 (WYH_00884), accB_2 (WYH_03206).
Succinate <=> Succinyl-CoA. ATP + Succinate + CoA <=> ADP + Orthophosphate + Succinyl-CoA (R00405, EC 6.2.1.5). Catalysed by succinyl-CoA synthetase alpha subunit: sucD (WYH_00116); succinyl-CoA synthetase beta subunit: sucC_1 (WYH_02369).

The pathway described above: Propanoate metabolism - Croceibacterium atlanticum
KEGG pathway aay00640
Class: Metabolism > Carbohydrate metabolism

[Modules complete in this genome]
Propanoyl-CoA metabolism, propanoyl-CoA => succinyl-CoA (M00741)
